One subsystem of EMBL GEMs Pseudoalteromonas prydzensis DSM 14232, a genome-scale metabolic model of Pseudoalteromonas prydzensis DSM 14232: 3 reactions and 2 genes.
The model file names no subsystems; reactions are grouped by the subsystem or pathway that their identifiers have in BiGG, VMH, KEGG or MetaCyc, so a group may be only a fragment of its pathway.

1. Aldehyde dehydrogenase  formaldehyde  NAD, EC 1.2.1.46
   Formaldehyde + H2O + Nicotinamide adenine dinucleotide → Formate + 2 H+ + Nicotinamide adenine dinucleotide - reduced  (cytosol)
   Genes: WP_064667116.1

2. MYCTR
   Nicotinamide adenine dinucleotide phosphate + 2 Mycothiol (reduced) ⇌ H+ + Nicotinamide adenine dinucleotide phosphate - reduced + Mycothiol (oxidized - dimer)  (cytosol)
   Genes: WP_064666480.1

3. MYCTR2
   Oxidized glutathione + 2 Mycothiol (reduced) ⇌ 2 Reduced glutathione + Mycothiol (oxidized - dimer)  (cytosol)
   Genes: WP_064666480.1

Genes: WP_064667116.1, WP_064666480.1

Subsystem: Redox Metabolism